L-threonine biosynthesis in Rohdeia mirabilis

Class: Amino-acid biosynthesis. Proteins placed by automatic annotation (unreviewed entries).

Sub-pathway: L-threonine from L-aspartate
Step 4 of 5: homoserine kinase (EC 2.7.1.39). Genes: thrB (Pla163_15710, A0A518CYZ8)
  L-homoserine + ATP = O-phospho-L-homoserine + ADP + H(+) [RHEA:13985]

Not placed at a step:
Other members. Genes: hom (Pla163_35030, A0A518D4F4)
